Organism: Paenimyroides marinum. Proteins placed by automatic annotation (unreviewed entries).

Sub-pathway: L-valine from pyruvate
Step 4 of 4: branched-chain-amino-acid transaminase (EC 2.6.1.42). Genes: SAMN02927937_00256 (A0A1H6JCZ8)
  L-valine + 2-oxoglutarate = 3-methyl-2-oxobutanoate + L-glutamate [RHEA:24813]
  L-leucine + 2-oxoglutarate = 4-methyl-2-oxopentanoate + L-glutamate [RHEA:18321]
  L-isoleucine + 2-oxoglutarate = (S)-3-methyl-2-oxopentanoate + L-glutamate [RHEA:24801]

Pathway: L-valine biosynthesis (amino-acid biosynthesis) in Paenimyroides marinum.
